# Fatty acid biosynthesis - Terrilactibacillus sp. S3-3
KEGG pathway tei00061
Organism: Terrilactibacillus sp. S3-3 (Prokaryotes > Bacteria > Bacilli > Terrilactibacillus)
Projected from a reference pathway through KEGG orthologs, so not all of it need apply to this organism.
Only part of this genome's gene assignments is listed here.
Class: Metabolism > Lipid metabolism

## Reactions
- Acetoacetyl-[acp] <=> (3R)-3-Hydroxybutanoyl-[acyl-carrier protein]. (3R)-3-Hydroxybutanoyl-[acyl-carrier protein] + NADP+ <=> Acetoacetyl-[acp] + NADPH + H+ (R04533, EC 1.1.1.100). Catalysed by 3-oxoacyl-[acyl-carrier protein] reductase: QS257_13165, fabG (QS257_17325).
- But-2-enoyl-[acyl-carrier protein] <=> Butyryl-[acp]. Butyryl-[acp] + NAD+ <=> But-2-enoyl-[acyl-carrier protein] + NADH + H+ (R04429, EC 1.3.1.9). Catalysed by enoyl-[acyl-carrier protein] reductase I: fabI (QS257_14950).
- But-2-enoyl-[acyl-carrier protein] <=> Butyryl-[acp]. Butyryl-[acp] + NADP+ <=> But-2-enoyl-[acyl-carrier protein] + NADPH + H+ (R04430, EC 1.3.1.10). Catalysed by enoyl-[acyl-carrier protein] reductase I: fabI.
- 3-Oxohexanoyl-[acp] <=> (3R)-3-Hydroxyhexanoyl-[acyl-carrier protein]. (3R)-3-Hydroxyhexanoyl-[acyl-carrier protein] + NADP+ <=> 3-Oxohexanoyl-[acp] + NADPH + H+ (R04953, EC 1.1.1.100). Catalysed by 3-oxoacyl-[acyl-carrier protein] reductase: QS257_13165, fabG.
- trans-Hex-2-enoyl-[acp] <=> Hexanoyl-[acp]. Hexanoyl-[acp] + NAD+ <=> trans-Hex-2-enoyl-[acp] + NADH + H+ (R04955, EC 1.3.1.9). Catalysed by enoyl-[acyl-carrier protein] reductase I: fabI.
- trans-Hex-2-enoyl-[acp] <=> Hexanoyl-[acp]. Hexanoyl-[acp] + NADP+ <=> trans-Hex-2-enoyl-[acp] + NADPH + H+ (R04956, EC 1.3.1.10). Catalysed by enoyl-[acyl-carrier protein] reductase I: fabI.
- 3-Oxooctanoyl-[acp] <=> (3R)-3-Hydroxyoctanoyl-[acyl-carrier protein]. (3R)-3-Hydroxyoctanoyl-[acyl-carrier protein] + NADP+ <=> 3-Oxooctanoyl-[acp] + NADPH + H+ (R04536, EC 1.1.1.100). Catalysed by 3-oxoacyl-[acyl-carrier protein] reductase: QS257_13165, fabG.
- trans-Oct-2-enoyl-[acp] <=> Octanoyl-[acp]. Octanoyl-[acp] + NAD+ <=> trans-Oct-2-enoyl-[acp] + NADH + H+ (R04958, EC 1.3.1.9). Catalysed by enoyl-[acyl-carrier protein] reductase I: fabI.
- trans-Oct-2-enoyl-[acp] <=> Octanoyl-[acp]. Octanoyl-[acp] + NADP+ <=> trans-Oct-2-enoyl-[acp] + NADPH + H+ (R04959, EC 1.3.1.10). Catalysed by enoyl-[acyl-carrier protein] reductase I: fabI.
- 3-Oxodecanoyl-[acp] <=> (3R)-3-Hydroxydecanoyl-[acyl-carrier protein]. (3R)-3-Hydroxydecanoyl-[acyl-carrier protein] + NADP+ <=> 3-Oxodecanoyl-[acp] + NADPH (R04534, EC 1.1.1.100). Catalysed by 3-oxoacyl-[acyl-carrier protein] reductase: QS257_13165, fabG.
- trans-Dec-2-enoyl-[acp] <=> Decanoyl-[acp]. Decanoyl-[acp] + NAD+ <=> trans-Dec-2-enoyl-[acp] + NADH + H+ (R04961, EC 1.3.1.9). Catalysed by enoyl-[acyl-carrier protein] reductase I: fabI.
- trans-Dec-2-enoyl-[acp] <=> Decanoyl-[acp]. Decanoyl-[acp] + NADP+ <=> trans-Dec-2-enoyl-[acp] + NADPH + H+ (R04962, EC 1.3.1.10). Catalysed by enoyl-[acyl-carrier protein] reductase I: fabI.
- 3-Oxododecanoyl-[acp] <=> (3R)-3-Hydroxydodecanoyl-[acyl-carrier protein]. (3R)-3-Hydroxydodecanoyl-[acyl-carrier protein] + NADP+ <=> 3-Oxododecanoyl-[acp] + NADPH + H+ (R04964, EC 1.1.1.100). Catalysed by 3-oxoacyl-[acyl-carrier protein] reductase: QS257_13165, fabG.
- trans-Dodec-2-enoyl-[acp] <=> Dodecanoyl-[acyl-carrier protein]. Dodecanoyl-[acyl-carrier protein] + NAD+ <=> trans-Dodec-2-enoyl-[acp] + NADH + H+ (R04724, EC 1.3.1.9). Catalysed by enoyl-[acyl-carrier protein] reductase I: fabI.
- trans-Dodec-2-enoyl-[acp] <=> Dodecanoyl-[acyl-carrier protein]. Dodecanoyl-[acyl-carrier protein] + NADP+ <=> trans-Dodec-2-enoyl-[acp] + NADPH + H+ (R04725, EC 1.3.1.10). Catalysed by enoyl-[acyl-carrier protein] reductase I: fabI.
- 3-Oxotetradecanoyl-[acp] <=> (3R)-3-Hydroxytetradecanoyl-[acyl-carrier protein]. (3R)-3-Hydroxytetradecanoyl-[acyl-carrier protein] + NADP+ <=> 3-Oxotetradecanoyl-[acp] + NADPH + H+ (R04566, EC 1.1.1.100). Catalysed by 3-oxoacyl-[acyl-carrier protein] reductase: QS257_13165, fabG.
- trans-Tetradec-2-enoyl-[acp] <=> Tetradecanoyl-[acp]. Tetradecanoyl-[acp] + NAD+ <=> trans-Tetradec-2-enoyl-[acp] + NADH + H+ (R04966, EC 1.3.1.9). Catalysed by enoyl-[acyl-carrier protein] reductase I: fabI.
- trans-Tetradec-2-enoyl-[acp] <=> Tetradecanoyl-[acp]. Tetradecanoyl-[acp] + NADP+ <=> trans-Tetradec-2-enoyl-[acp] + NADPH + H+ (R04967, EC 1.3.1.10). Catalysed by enoyl-[acyl-carrier protein] reductase I: fabI.
- 3-Oxohexadecanoyl-[acp] <=> (3R)-3-Hydroxypalmitoyl-[acyl-carrier protein]. (3R)-3-Hydroxypalmitoyl-[acyl-carrier protein] + NADP+ <=> 3-Oxohexadecanoyl-[acp] + NADPH + H+ (R04543, EC 1.1.1.100). Catalysed by 3-oxoacyl-[acyl-carrier protein] reductase: QS257_13165, fabG.
- trans-Hexadec-2-enoyl-[acp] <=> Hexadecanoyl-[acp]. Hexadecanoyl-[acp] + NAD+ <=> trans-Hexadec-2-enoyl-[acp] + NADH + H+ (R04969, EC 1.3.1.9). Catalysed by enoyl-[acyl-carrier protein] reductase I: fabI.
- trans-Hexadec-2-enoyl-[acp] <=> Hexadecanoyl-[acp]. Hexadecanoyl-[acp] + NADP+ <=> trans-Hexadec-2-enoyl-[acp] + NADPH + H+ (R04970, EC 1.3.1.10). Catalysed by enoyl-[acyl-carrier protein] reductase I: fabI.
- Acetyl-CoA <=> Malonyl-CoA. ATP + Acetyl-CoA + HCO3- <=> ADP + Orthophosphate + Malonyl-CoA (R00742, EC 6.4.1.2). Catalysed by acetyl-CoA carboxylase carboxyl transferase subunit alpha: accA (QS257_07465).
- Acetyl-CoA + Malonyl-[acyl-carrier protein] => Acetoacetyl-[acp]. Acetyl-CoA + Malonyl-[acyl-carrier protein] <=> Acetoacetyl-[acp] + CoA + CO2 (R10707, EC 2.3.1.180). Catalysed by 3-oxoacyl-[acyl-carrier-protein] synthase III: QS257_15180.
- 3-Oxoacyl-[acyl-carrier protein] <=> (3R)-3-Hydroxyacyl-[acyl-carrier protein]. (3R)-3-Hydroxyacyl-[acyl-carrier protein] + NADP+ <=> 3-Oxoacyl-[acyl-carrier protein] + NADPH + H+ (R02767, EC 1.1.1.100). Catalysed by 3-oxoacyl-[acyl-carrier protein] reductase: QS257_13165, fabG.
- trans-2,3-Dehydroacyl-[acyl-carrier protein] <=> Acyl-[acyl-carrier protein]. Acyl-[acyl-carrier protein] + NAD+ <=> trans-2,3-Dehydroacyl-[acyl-carrier protein] + NADH + H+ (R01403, EC 1.3.1.9). Catalysed by enoyl-[acyl-carrier protein] reductase I: fabI.
- trans-2,3-Dehydroacyl-[acyl-carrier protein] <=> Acyl-[acyl-carrier protein]. Acyl-[acyl-carrier protein] + NADP+ <=> trans-2,3-Dehydroacyl-[acyl-carrier protein] + NADPH + H+ (R01404, EC 1.3.1.10). Catalysed by enoyl-[acyl-carrier protein] reductase I: fabI.
- 3-Oxostearoyl-[acp] <=> (3R)-3-Hydroxyoctadecanoyl-[acyl-carrier protein]. 3-Oxostearoyl-[acp] + NADPH + H+ <=> (3R)-3-Hydroxyoctadecanoyl-[acyl-carrier protein] + NADP+ (R07763, EC 1.1.1.100). Catalysed by 3-oxoacyl-[acyl-carrier protein] reductase: QS257_13165, fabG.
- (2E)-Octadecenoyl-[acp] <=> Octadecanoyl-[acyl-carrier protein]. (2E)-Octadecenoyl-[acp] + NADH + H+ <=> Octadecanoyl-[acyl-carrier protein] + NAD+ (R07765, EC 1.3.1.9). Catalysed by enoyl-[acyl-carrier protein] reductase I: fabI.
